MapMan bin: Cell cycle organisation > cell cycle control > cyclin-dependent regulation > cyclin-dependent protein kinase inhibitor activities > inhibitor (KRP/ICK)
Species: Zoysia japonica ssp. nagirizaki
Database: MapMan bin assignment (PLAZA 5.0)
Identifier: 13.1.1.3.1
Parent bin: Cell cycle organisation > cell cycle control > cyclin-dependent regulation > cyclin-dependent protein kinase inhibitor activities

Genes assigned to this bin (6):
- Zjn_sc00002.1.g15110.1.sm.mkhc
- Zjn_sc00002.1.g15120.1.am.mkhc
- Zjn_sc00002.1.g15130.1.sm.mk
- Zjn_sc00003.1.g13070.1.sm.mkhc
- Zjn_sc00007.1.g03890.1.am.mk
- Zjn_sc00022.1.g00300.1.am.mk
